# Teichoic acid biosynthesis - Komagataeibacter sucrofermentans
KEGG pathway ksu00552
Organism: Komagataeibacter sucrofermentans (Prokaryotes > Bacteria > Alphaproteobacteria > Komagataeibacter)
Genes are placed on KEGG's reference pathway by orthology. The organism may not use every step.
Class: Metabolism > Glycan biosynthesis and metabolism

## Reactions
  di-trans,poly-cis-Undecaprenyl diphosphate => di-trans,poly-cis-Undecaprenyl phosphate. di-trans,poly-cis-Undecaprenyl diphosphate + H2O <=> di-trans,poly-cis-Undecaprenyl phosphate + Orthophosphate (R05627, EC 3.6.1.27). Catalysed by undecaprenyl-diphosphatase: ACM0P6_04055.
